A KEGG organism pathway
Organism: Psychrobacter arcticus (Prokaryotes > Bacteria > other Gammaproteobacteria > Psychrobacter)
Genes are placed on KEGG's reference pathway by orthology. The organism may not use every step.

Reaction sequence 1
Step 1: L-Aspartate => 4-Phospho-L-aspartate. ATP + L-Aspartate <=> ADP + 4-Phospho-L-aspartate (R00480, EC 2.7.2.4). Catalysed by aspartate kinase: lysC (Psyc_1461).
Step 2: 4-Phospho-L-aspartate => L-Aspartate 4-semialdehyde. L-Aspartate 4-semialdehyde + Orthophosphate + NADP+ <=> 4-Phospho-L-aspartate + NADPH + H+ (R02291, EC 1.2.1.11). Catalysed by aspartate-semialdehyde dehydrogenase: asd (Psyc_1523).
Step 3: L-Aspartate 4-semialdehyde <=> L-Homoserine. L-Homoserine + NAD+ <=> L-Aspartate 4-semialdehyde + NADH + H+ (R01773, EC 1.1.1.3). Catalysed by homoserine dehydrogenase: hom (Psyc_0253). Alternatively: L-Homoserine + NADP+ <=> L-Aspartate 4-semialdehyde + NADPH + H+ (R01775, EC 1.1.1.3). Catalysed by homoserine dehydrogenase: hom.
Step 4: L-Homoserine => O-Phospho-L-homoserine. ATP + L-Homoserine <=> ADP + O-Phospho-L-homoserine (R01771, EC 2.7.1.39). Catalysed by homoserine kinase type II: thrB (Psyc_2067).
Step 5: O-Phospho-L-homoserine => L-Threonine. O-Phospho-L-homoserine + H2O <=> L-Threonine + Orthophosphate (R01466, EC 4.2.3.1). Catalysed by threonine synthase: thrC (Psyc_2137).

Reaction sequence 2
Step 1: 3-Phospho-D-glycerate <=> 3-Phosphonooxypyruvate. 3-Phospho-D-glycerate + NAD+ <=> 3-Phosphonooxypyruvate + NADH + H+ (R01513, EC 1.1.1.95). Catalysed by D-3-phosphoglycerate dehydrogenase / 2-oxoglutarate reductase: serA (Psyc_0369).
Step 2: 3-Phosphonooxypyruvate <=> O-Phospho-L-serine. O-Phospho-L-serine + 2-Oxoglutarate <=> 3-Phosphonooxypyruvate + L-Glutamate (R04173, EC 2.6.1.52). Catalysed by phosphoserine aminotransferase: serC (Psyc_1036).
Step 3: O-Phospho-L-serine => L-Serine. O-Phospho-L-serine + H2O <=> L-Serine + Orthophosphate (R00582, EC 3.1.3.3). Catalysed by phosphoserine phosphatase: serB (Psyc_1857).

Reaction sequence 3
Step 1: Choline => Betaine aldehyde. Choline + Acceptor <=> Betaine aldehyde + Reduced acceptor (R01025, EC 1.1.99.1). Catalysed by choline dehydrogenase: betA (Psyc_0728).
Step 2: Betaine aldehyde => Betaine. Betaine aldehyde + NAD+ + H2O <=> Betaine + NADH + 2 H+ (R02565, EC 1.2.1.8). Catalysed by betaine-aldehyde dehydrogenase: betB (Psyc_0729). Alternatively: Betaine aldehyde + NADP+ + H2O <=> Betaine + NADPH + 2 H+ (R02566, EC 1.2.1.8). Catalysed by betaine-aldehyde dehydrogenase: betB.

Reaction sequence 4
Step 1: Glycine + Lipoylprotein <=> [Protein]-S8-aminomethyldihydrolipoyllysine + CO2 (R03425, EC 1.4.4.2). Catalysed by glycine cleavage system P protein (glycine dehydrogenase): gcvP (Psyc_0796).
Step 2: [Protein]-S8-aminomethyldihydrolipoyllysine + Tetrahydrofolate <=> Dihydrolipoylprotein + 5,10-Methylenetetrahydrofolate + Ammonia (R04125, EC 2.1.2.10). Catalysed by glycine cleavage system T protein (aminomethyltransferase): gcvT (Psyc_0799).
Step 3: Dihydrolipoylprotein => Lipoylprotein. Dihydrolipoylprotein + NAD+ <=> Lipoylprotein + NADH + H+ (R03815, EC 1.8.1.4). Catalysed by dihydrolipoyl dehydrogenase: lpdG (Psyc_0104), Psyc_0768.
Step 4: From the substrate of step 2: Glycine + Tetrahydrofolate => Ammonia + 5,10-Methylenetetrahydrofolate. Glycine + Tetrahydrofolate + NAD+ <=> 5,10-Methylenetetrahydrofolate + Ammonia + CO2 + NADH + H+ (R01221, EC 1.4.1.27). Catalysed by glycine cleavage system P protein (glycine dehydrogenase): gcvP; dihydrolipoyl dehydrogenase: lpdG, Psyc_0768; glycine cleavage system T protein (aminomethyltransferase): gcvT; glycine cleavage system H protein: gcvH (Psyc_0798).

Further reactions
  Glycine <=> L-Serine. 5,10-Methylenetetrahydrofolate + Glycine + H2O <=> Tetrahydrofolate + L-Serine (R00945, EC 2.1.2.1). Catalysed by glycine hydroxymethyltransferase: glyA (Psyc_0290).
  L-Serine => Pyruvate. L-Serine <=> Pyruvate + Ammonia (R00220, EC 4.3.1.17, 4.3.1.19). Catalysed by L-serine dehydratase: sdaA (Psyc_1196); threonine dehydratase: ilvA (Psyc_0951).
  Aminoacetone => Methylglyoxal. Aminoacetone + H2O + Oxygen <=> Methylglyoxal + Ammonia + Hydrogen peroxide (R02529, EC 1.4.3.4). Catalysed by monoamine oxidase: Psyc_1152.
  L-Allothreonine => L-2-Amino-3-oxobutanoic acid. L-Allothreonine + NADP+ <=> L-2-Amino-3-oxobutanoic acid + NADPH + H+ (R10851, EC 1.1.1.381). Catalysed by 3-hydroxy acid dehydrogenase / malonic semialdehyde reductase: ydfG (Psyc_1968).
  L-Threonine => 2-Oxobutanoate. L-Threonine <=> 2-Oxobutanoate + Ammonia (R00996, EC 4.3.1.19). Catalysed by threonine dehydratase: ilvA.
  L-Serine => Phosphatidylserine. CDP-diacylglycerol + L-Serine <=> CMP + Phosphatidylserine (R01800, EC 2.7.8.8). Catalysed by CDP-diacylglycerol---serine O-phosphatidyltransferase: pssA (Psyc_0564).
  L-Serine => L-Tryptophan. L-Serine + Indoleglycerol phosphate <=> L-Tryptophan + D-Glyceraldehyde 3-phosphate + H2O (R02722, EC 4.2.1.20). Catalysed by tryptophan synthase alpha chain: trpA (Psyc_0433); tryptophan synthase beta chain: trpB (Psyc_0432).
  D-Glycerate <=> Hydroxypyruvate. D-Glycerate + NAD+ <=> Hydroxypyruvate + NADH + H+ (R01388, EC 1.1.1.29). Catalysed by glycerate dehydrogenase: Psyc_1987.
  D-Glycerate => 2-Phospho-D-glycerate. D-Glycerate + ATP <=> 2-Phospho-D-glycerate + ADP (R08572, EC 2.7.1.165). Catalysed by glycerate 2-kinase: Psyc_1342.
  2-Phospho-D-glycerate <=> 3-Phospho-D-glycerate (R01518, EC 5.4.2.12). Catalysed by 2,3-bisphosphoglycerate-independent phosphoglycerate mutase: pgm (Psyc_0701).

This pathway is Glycine, serine and threonine metabolism - Psychrobacter arcticus.
KEGG pathway par00260
Class: Metabolism > Amino acid metabolism

Modules complete in this genome
  Serine biosynthesis, glycerate-3P => serine (M00020)
  Threonine biosynthesis, aspartate => homoserine => threonine (M00018)
  Betaine biosynthesis, choline => betaine (M00555)
  Glycine cleavage system (M00621)
